Arginine and proline metabolism in Proteus vulgaris CSUR P1868
Subsystem of AGORA2 Proteus vulgaris CSUR P1868, a genome-scale metabolic model of Proteus vulgaris CSUR P1868, version 2.01. It holds 21 reactions and 27 genes.
Reactions are grouped by the subsystem they have in other AGORA2 strains.

1. 5-deoxyadenosine nuclosidase
   5-Deoxyadenosine + Water => 5-deoxyribose + Adenine  (cytoplasm)

2. acetylglutamate kinase, EC 2.7.2.8
   N-acetyl-L-glutamate(2-) + ATP => N-acetyl-L-gamma-glutamyl phosphate(3-) + ADP  (cytoplasm)
   Genes: Proteus_vulgaris_CSUR_P1868__.RAST.CDS.3241
   MetaNetX MNXR382

3. acetylornithine transaminase, EC 2.6.1.11
   N(2)-acetyl-L-ornithine + 2-Oxoglutarate <=> 2-acetamido-5-oxopentanoate + L-glutamate  (cytoplasm)
   Genes: Proteus_vulgaris_CSUR_P1868__.RAST.CDS.1029
   MetaNetX MNXR30610

4. glutamate 5-kinase, EC 2.7.2.11
   ATP + L-glutamate => ADP + L-Glutamate 5-phosphate  (cytoplasm)
   Genes: Proteus_vulgaris_CSUR_P1868__.RAST.CDS.3631
   MetaNetX MNXR32778

5. Glutamate-5-semialdehyde dehydrogenase, reversible, EC 1.2.1.41
   L-Glutamate 5-phosphate + proton + Nicotinamide adenine dinucleotide phosphate - reduced <=> L-Glutamate 5-semialdehyde + Nicotinamide adenine dinucleotide phosphate + hydrogenphosphate  (cytoplasm)
   Genes: Proteus_vulgaris_CSUR_P1868__.RAST.CDS.3630
   MetaNetX MNXR2454

6. allophanate hydrolase, EC 3.5.1.54
   Allophanate + Water + 3 proton => 2 Carbon dioxide + 2 Ammonium  (cytoplasm)
   Genes: Proteus_vulgaris_CSUR_P1868__.RAST.CDS.2359 and Proteus_vulgaris_CSUR_P1868__.RAST.CDS.2359
   MetaNetX MNXR81667

7. arginine decarboxylase, EC 4.1.1.19
   L-arginine + proton => agmatinium(2+) + Carbon dioxide  (cytoplasm)
   Genes: Proteus_vulgaris_CSUR_P1868__.RAST.CDS.1639
   MetaNetX MNXR778

8. agmatinase, EC 3.5.3.11
   agmatinium(2+) + Water => Putrescine + Urea  (cytoplasm)
   Genes: Proteus_vulgaris_CSUR_P1868__.RAST.CDS.1638
   MetaNetX MNXR558

9. urease, EC 3.5.1.5
   Water + 2 proton + Urea => Carbon dioxide + 2 Ammonium  (cytoplasm)
   Genes: (Proteus_vulgaris_CSUR_P1868__.RAST.CDS.2221 and Proteus_vulgaris_CSUR_P1868__.RAST.CDS.2222 and Proteus_vulgaris_CSUR_P1868__.RAST.CDS.2223) or (Proteus_vulgaris_CSUR_P1868__.RAST.CDS.2219 and Proteus_vulgaris_CSUR_P1868__.RAST.CDS.2220 and Proteus_vulgaris_CSUR_P1868__.RAST.CDS.2218 and Proteus_vulgaris_CSUR_P1868__.RAST.CDS.2224)
   MetaNetX MNXR84402

10. Carbamate kinase
   ATP + Carbon dioxide + Ammonium => ADP + Carbamoyl phosphate + 2 proton  (cytoplasm)
   Genes: Proteus_vulgaris_CSUR_P1868__.RAST.CDS.1917 or Proteus_vulgaris_CSUR_P1868__.RAST.CDS.2293 or Proteus_vulgaris_CSUR_P1868__.RAST.CDS.2748

11. L-Erythro-4-Hydroxyglutamate:2-Oxoglutarate Aminotransferase, EC 2.6.1.1
   2-Oxoglutarate + erythro-4-hydroxy-L-glutamate(1-) => 4-hydroxy-2-oxoglutarate(2-) + L-glutamate  (cytoplasm)
   Genes: Proteus_vulgaris_CSUR_P1868__.RAST.CDS.2119 or Proteus_vulgaris_CSUR_P1868__.RAST.CDS.3079 or Proteus_vulgaris_CSUR_P1868__.RAST.CDS.3080
   MetaNetX MNXR33771

12. 2-dehydro-3-deoxy-phosphogluconate aldolase, EC 4.1.2.14
   4-hydroxy-2-oxoglutarate(2-) <=> glyoxylate + Pyruvate  (cytoplasm)
   Genes: (Proteus_vulgaris_CSUR_P1868__.RAST.CDS.3704 or Proteus_vulgaris_CSUR_P1868__.RAST.CDS.1696) and (Proteus_vulgaris_CSUR_P1868__.RAST.CDS.3704 or Proteus_vulgaris_CSUR_P1868__.RAST.CDS.1696)
   MetaNetX MNXR1487

13. methylthioadenosine nucleosidase, EC 3.2.2.16
   5-Methylthioadenosine + Water => 5-Methylthio-D-ribose + Adenine  (cytoplasm)
   Genes: Proteus_vulgaris_CSUR_P1868__.RAST.CDS.3390 and Proteus_vulgaris_CSUR_P1868__.RAST.CDS.3390
   MetaNetX MNXR3638

14. L-ProlineNADP+ 5-oxidoreductase, EC 1.5.1.2
   Nicotinamide adenine dinucleotide phosphate + L-proline <=> 1-Pyrroline-5-carboxylate + 2 proton + Nicotinamide adenine dinucleotide phosphate - reduced  (cytoplasm)
   Genes: Proteus_vulgaris_CSUR_P1868__.RAST.CDS.3940
   MetaNetX MNXR7299

15. L-ProlineNAD+ 5-Oxidoreductase, EC 1.5.1.2, 1.5.99.8
   Nicotinamide adenine dinucleotide + L-proline => 1-Pyrroline-5-carboxylate + 2 proton + Nicotinamide adenine dinucleotide - reduced  (cytoplasm)
   Genes: Proteus_vulgaris_CSUR_P1868__.RAST.CDS.3940
   Rhea 14108; KEGG R01248; MetaNetX MNXR102303

16. Proline Dehydrogenase, EC 1.5.-.-, 1.5.99.8
   Flavin adenine dinucleotide oxidized + L-proline => 1-Pyrroline-5-carboxylate + Flavin adenine dinucleotide reduced + proton  (cytoplasm)
   Genes: Proteus_vulgaris_CSUR_P1868__.RAST.CDS.668
   KEGG R10507; MetaNetX MNXR103187

17. Proline dehydrogenase (trans-4-Hydroxy-L-proline), EC 1.5.99.8
   trans-4-hydroxy-L-proline + Flavin adenine dinucleotide oxidized <=> L-1-Pyrroline-3-hydroxy-5-carboxylate + Flavin adenine dinucleotide reduced + proton  (cytoplasm)
   Genes: Proteus_vulgaris_CSUR_P1868__.RAST.CDS.668
   MetaNetX MNXR85051

18. Glutathionylspermidine amidase, EC 3.5.1.78
   Glutathionylspermidine + Water => Reduced glutathione + Spermidine  (cytoplasm)
   Genes: Proteus_vulgaris_CSUR_P1868__.RAST.CDS.3741
   MetaNetX MNXR2822

19. Glutathionylspermidine synthetase, EC 6.3.1.8
   ATP + Reduced glutathione + Spermidine => ADP + Glutathionylspermidine + proton + hydrogenphosphate  (cytoplasm)
   Genes: Proteus_vulgaris_CSUR_P1868__.RAST.CDS.3741
   MetaNetX MNXR2823

20. Spermidine acetyltransferase, EC 2.3.1.57
   Acetyl-CoA + Spermidine => N(1)-acetylspermidinium(2+) + Coenzyme A + proton  (cytoplasm)
   Genes: Proteus_vulgaris_CSUR_P1868__.RAST.CDS.617
   MetaNetX MNXR104491

21. Spermidine acetyltransferase (N8), EC 2.3.1.57, 2.6.1.29
   Acetyl-CoA + Spermidine => Coenzyme A + proton + N(8)-acetylspermidinium(2+)  (cytoplasm)
   Genes: Proteus_vulgaris_CSUR_P1868__.RAST.CDS.617
   MetaNetX MNXR104492

Genes: Proteus_vulgaris_CSUR_P1868__.RAST.CDS.3241, Proteus_vulgaris_CSUR_P1868__.RAST.CDS.1029, Proteus_vulgaris_CSUR_P1868__.RAST.CDS.1638, Proteus_vulgaris_CSUR_P1868__.RAST.CDS.2359, Proteus_vulgaris_CSUR_P1868__.RAST.CDS.1639, Proteus_vulgaris_CSUR_P1868__.RAST.CDS.1917, Proteus_vulgaris_CSUR_P1868__.RAST.CDS.2293, Proteus_vulgaris_CSUR_P1868__.RAST.CDS.2748, Proteus_vulgaris_CSUR_P1868__.RAST.CDS.3704, Proteus_vulgaris_CSUR_P1868__.RAST.CDS.1696, Proteus_vulgaris_CSUR_P1868__.RAST.CDS.2119, Proteus_vulgaris_CSUR_P1868__.RAST.CDS.3079, Proteus_vulgaris_CSUR_P1868__.RAST.CDS.3080, Proteus_vulgaris_CSUR_P1868__.RAST.CDS.3630, Proteus_vulgaris_CSUR_P1868__.RAST.CDS.3631, Proteus_vulgaris_CSUR_P1868__.RAST.CDS.3741, Proteus_vulgaris_CSUR_P1868__.RAST.CDS.3390, Proteus_vulgaris_CSUR_P1868__.RAST.CDS.3940, Proteus_vulgaris_CSUR_P1868__.RAST.CDS.668, Proteus_vulgaris_CSUR_P1868__.RAST.CDS.617, Proteus_vulgaris_CSUR_P1868__.RAST.CDS.2221, Proteus_vulgaris_CSUR_P1868__.RAST.CDS.2222, Proteus_vulgaris_CSUR_P1868__.RAST.CDS.2223, Proteus_vulgaris_CSUR_P1868__.RAST.CDS.2219, Proteus_vulgaris_CSUR_P1868__.RAST.CDS.2220, Proteus_vulgaris_CSUR_P1868__.RAST.CDS.2218, Proteus_vulgaris_CSUR_P1868__.RAST.CDS.2224